A KEGG organism pathway
Organism: Rhodococcus globerulus (Prokaryotes > Bacteria > Actinomycetota > Rhodococcus)
Genes are placed on KEGG's reference pathway by orthology. The organism may not use every step.

Reactions
  L-Glutamate => L-Glutamyl 5-phosphate. ATP + L-Glutamate <=> ADP + L-Glutamyl 5-phosphate (R00239, EC 2.7.2.11). Catalysed by glutamate 5-kinase: proB (KYT97_26085).
  L-Glutamyl 5-phosphate => L-Glutamate 5-semialdehyde. L-Glutamate 5-semialdehyde + Orthophosphate + NADP+ <=> L-Glutamyl 5-phosphate + NADPH + H+ (R03313, EC 1.2.1.41). Catalysed by glutamate-5-semialdehyde dehydrogenase: KYT97_25990.

Name of this pathway: Carbapenem biosynthesis - Rhodococcus globerulus
KEGG pathway rgo00332
Class: Metabolism > Biosynthesis of other secondary metabolites
